A KEGG organism pathway
Organism: Methanobrevibacter sp. YE315 (Prokaryotes > Archaea > Methanobacteriota > Methanobrevibacter)
The steps and any description are KEGG's general ones. This genome's genes are matched to them by orthology.

Reaction sequence 1:
Step 1: L-Glutamate => N-Acetyl-L-glutamate. Acetyl-CoA + L-Glutamate <=> CoA + N-Acetyl-L-glutamate (R00259, EC 2.3.1.1). Catalysed by glutamate N-acetyltransferase / amino-acid N-acetyltransferase: TL18_03035.
Step 2: N-Acetyl-L-glutamate => N-Acetyl-L-glutamate 5-phosphate. ATP + N-Acetyl-L-glutamate <=> ADP + N-Acetyl-L-glutamate 5-phosphate (R02649, EC 2.7.2.8). Catalysed by acetylglutamate kinase: TL18_03120.
Step 3: N-Acetyl-L-glutamate 5-phosphate => N-Acetyl-L-glutamate 5-semialdehyde. N-Acetyl-L-glutamate 5-semialdehyde + Orthophosphate + NADP+ <=> N-Acetyl-L-glutamate 5-phosphate + NADPH + H+ (R03443, EC 1.2.1.38). Catalysed by N-acetyl-gamma-glutamyl-phosphate reductase: TL18_08105.
Step 4: N-Acetyl-L-glutamate 5-semialdehyde => N-Acetylornithine. N-Acetylornithine + 2-Oxoglutarate <=> N-Acetyl-L-glutamate 5-semialdehyde + L-Glutamate (R02283, EC 2.6.1.11). Catalysed by acetylornithine/N-succinyldiaminopimelate aminotransferase: TL18_00740.
Step 5: N-Acetylornithine <=> L-Ornithine. N-Acetylornithine + L-Glutamate <=> L-Ornithine + N-Acetyl-L-glutamate (R02282, EC 2.3.1.35). Catalysed by glutamate N-acetyltransferase / amino-acid N-acetyltransferase: TL18_03035.

Reaction sequence 2:
Step 1: Carbamoyl phosphate + L-Ornithine => L-Citrulline. Carbamoyl phosphate + L-Ornithine <=> Orthophosphate + L-Citrulline (R01398, EC 2.1.3.3). Catalysed by ornithine carbamoyltransferase: TL18_10435.
Step 2: L-Citrulline + L-Aspartate => N-(L-Arginino)succinate. ATP + L-Citrulline + L-Aspartate <=> AMP + Diphosphate + N-(L-Arginino)succinate (R01954, EC 6.3.4.5). Catalysed by argininosuccinate synthase: TL18_09650.
Step 3: N-(L-Arginino)succinate => L-Arginine + Fumarate. N-(L-Arginino)succinate <=> Fumarate + L-Arginine (R01086, EC 4.3.2.1). Catalysed by argininosuccinate lyase: TL18_06045.

Reaction sequence 3 (genes listed for only part of it):
Step 1: Ammonia => L-Glutamine. ATP + L-Glutamate + Ammonia <=> ADP + Orthophosphate + L-Glutamine (R00253, EC 6.3.1.2). Catalysed by glutamine synthetase: TL18_02060, TL18_01010.
Step 2: L-Glutamine => Carbamoyl phosphate. 2 ATP + L-Glutamine + HCO3- + H2O <=> 2 ADP + Orthophosphate + L-Glutamate + Carbamoyl phosphate (R00575, EC 6.3.5.5). Catalysed by carbamoyl-phosphate synthase large subunit: TL18_02400; carbamoyl-phosphate synthase small subunit: TL18_02395.
Step 3: Carbamoyl phosphate => L-Citrulline. Reaction R01398 (TL18_10435), as in step 1 of reaction sequence 2.
Step 4: L-Citrulline => N-(L-Arginino)succinate. Reaction R01954 (TL18_09650), as in step 2 of reaction sequence 2.
Step 5: N-(L-Arginino)succinate => L-Arginine. Reaction R01086 (TL18_06045), as in step 3 of reaction sequence 2.
Step 6: L-Arginine => CO2 + Ammonia. Reaction R13308. No gene is listed for this step.

Further reactions:
  L-Glutamate <=> Ammonia. L-Glutamate + NADP+ + H2O <=> 2-Oxoglutarate + Ammonia + NADPH + H+ (R00248, EC 1.4.1.4). Catalysed by glutamate dehydrogenase (NADP+): TL18_08640.
  L-Glutamine => Ammonia. L-Glutamine + H2O <=> L-Glutamate + Ammonia (R00256, EC 3.5.1.2, 6.3.5.5). Catalysed by carbamoyl-phosphate synthase large subunit: TL18_02400; carbamoyl-phosphate synthase small subunit: TL18_02395; phosphoribosylformylglycinamidine synthase subunit PurQ / glutaminase: TL18_06805.
  2-Oxoglutarate => L-Glutamate. L-Aspartate + 2-Oxoglutarate <=> Oxaloacetate + L-Glutamate (R00355, EC 2.6.1.1). Catalysed by aspartate aminotransferase: TL18_07595, TL18_01605.

This pathway is Arginine biosynthesis - Methanobrevibacter sp. YE315.
KEGG pathway meye00220
Class: Metabolism > Amino acid metabolism

Modules complete in this genome:
  Ornithine biosynthesis, glutamate => ornithine (M00028)
  Arginine biosynthesis, ornithine => arginine (M00844)
